Lipoate biosynthesis in Halarcobacter anaerophilus DSM 24636

Genome GCF_006459125.1 (Campylobacterota); 2 of 3 orthologous groups present.

- LipA, Lipoate synthase (COG0320; EC 2.8.1.8): AANAER_RS06885 (WP_129081563.1, 295 aa), AANAER_RS14860 (WP_228711177.1, 292 aa)
- LplA, Lipoate-protein ligase A (COG0095; EC 6.3.1.20): AANAER_RS06890 (WP_228711136.1, 244 aa)
Not found in this genome: LipB (COG0321)
